A KEGG organism pathway
Organism: Chiloscyllium plagiosum (whitespotted bambooshark) (Eukaryotes > Animals > other Vertebrates > Cartilaginous fishes)
Derived from the reference map by orthology, which does not show that the pathway is active here.

## Reaction sequence 1
Step 1: C22970 => C22971. C22970 + H2O <=> C22971 + Hexadecanoic acid (R13398, EC 3.-.-.-). Catalysed by GPI inositol-deacylase: pgap1 (122551271).
Step 2: C22971 => C22963. C22971 + H2O <=> C22963 + Ethanolamine phosphate (R13399, EC 3.1.-.-). Catalysed by ethanolamine phosphate phosphodiesterase: mppe1 (122548862).
Step 3: C22963 => C22964. C22963 + H2O <=> C22964 + Unsaturated fatty acid (R13394, EC 3.1.1.-). Catalysed by post-GPI attachment to proteins factor 3: pgap3 (122539696).
Step 4: C22964 => C22965. C22964 + Stearoyl-CoA <=> C22965 + CoA (R13396, EC 2.3.1.-). Catalysed by post-GPI attachment to proteins factor 2: pgap2 (122551086).

## Reaction sequence 2
Step 1: 1-Phosphatidyl-D-myo-inositol => (GlcNAc)1 (Ino-P)1. UDP-N-acetyl-D-glucosamine + 1-Phosphatidyl-D-myo-inositol <=> UDP + G00143 (R05916, EC 2.4.1.198). Catalysed by phosphatidylinositol N-acetylglucosaminyltransferase subunit A: piga (122554910); phosphatidylinositol N-acetylglucosaminyltransferase subunit H: pigh (122553830); phosphatidylinositol N-acetylglucosaminyltransferase subunit C: pigc (122541219); phosphatidylinositol N-acetylglucosaminyltransferase subunit Q: pigq (122560480); phosphatidylinositol N-acetylglucosaminyltransferase subunit P: pigp (122555336); dolichol phosphate-mannose biosynthesis regulatory protein: dpm2 (122564969); phosphatidylinositol N-acetylglucosaminyltransferase subunit Y: 122557734.
Step 2: (GlcNAc)1 (Ino-P)1 => (GlcN)1 (Ino-P)1. G00143 + H2O <=> G00144 + Acetate (R05917, EC 3.5.1.89). Catalysed by N-acetylglucosaminylphosphatidylinositol deacetylase: pigl (122561891).
Step 3: (GlcN)1 (Ino-P)1 => (GlcN)1 (Ino(acyl)-P)1. G00144 + Palmitoyl-CoA <=> G00145 + CoA (R05918, EC 2.3.-.-). Catalysed by glucosaminylphosphatidylinositol acyltransferase: pigw (122564068).
Step 4: (GlcN)1 (Ino(acyl)-P)1 => (GlcN)1 (Ino(acyl)-P)1 (Man)1. Dolichyl phosphate D-mannose + G00145 <=> Dolichyl phosphate + G00146 (R05919, EC 2.4.1.-). Catalysed by GPI mannosyltransferase 1 subunit M: pigm (122564444).
Step 5: (GlcN)1 (Ino(acyl)-P)1 (Man)1 <=> (GlcN)1 (Ino(acyl)-P)1 (Man)2. G00146 + Dolichyl phosphate D-mannose <=> G13128 + Dolichyl phosphate (R12350, EC 2.4.1.-). Catalysed by GPI mannosyltransferase 2: pigv (122563578).
Step 6: (GlcN)1 (Ino(acyl)-P)1 (Man)2 <=> (GlcN)1 (Ino(acyl)-P)1 (Man)2 (EtN)1 (P)1. G13128 + Phosphatidylethanolamine <=> G00148 + 1,2-Diacyl-sn-glycerol (R12351, EC 2.7.-.-). Catalysed by GPI ethanolamine phosphate transferase 1: pign (122564552).
Step 7: (GlcN)1 (Ino(acyl)-P)1 (Man)2 (EtN)1 (P)1 => (GlcN)1 (Ino(acyl)-P)1 (Man)3 (EtN)1 (P)1. Dolichyl phosphate D-mannose + G00148 <=> Dolichyl phosphate + G00149 (R05922, EC 2.4.1.-). Catalysed by GPI mannosyltransferase 3: pigb (122554255).
Step 8: (GlcN)1 (Ino(acyl)-P)1 (Man)3 (EtN)1 (P)1 => (GlcN)1 (Ino(acyl)-P)1 (Man)3 (EtN)2 (P)2. Phosphatidylethanolamine + G00149 <=> 1,2-Diacyl-sn-glycerol + G13044 (R08107, EC 2.7.-.-). Catalysed by GPI ethanolamine phosphate transferase 2/3 subunit F: pigf (122552748); GPI ethanolamine phosphate transferase 3 subunit O: pigo (122548909).
Step 9: (GlcN)1 (Ino(acyl)-P)1 (Man)3 (EtN)2 (P)2 => (GlcN)1 (Ino(acyl)-P)1 (Man)3 (EtN)3 (P)3. Phosphatidylethanolamine + G13044 <=> 1,2-Diacyl-sn-glycerol + G13152 (R12702, EC 2.7.-.-). Catalysed by GPI ethanolamine phosphate transferase 2/3 subunit F: pigf; ethanolamine phosphate transferase 2 subunit G: pigg (122539424).

## Further reactions
- Dolichyl phosphate D-mannose + (GlcN)1 (Ino(acyl)-P)1 (Man)3 (EtN)1 (P)1 => (GlcN)1 (Ino(acyl)-P)1 (Man)4 (EtN)1 (P)1. Dolichyl phosphate D-mannose + G00149 <=> Dolichyl phosphate + G00140 (R07129, EC 2.4.1.-). Catalysed by GPI mannosyltransferase 4: 122556063, 122556065.
- (GlcN)1 (Ino(acyl)-P)1 (Man)4 (EtN)1 (P)1 + Phosphatidylethanolamine => (GlcN)1 (Ino(acyl)-P)1 (Man)4 (EtN)2 (P)2. Phosphatidylethanolamine + G00140 <=> 1,2-Diacyl-sn-glycerol + G00141 (R05923, EC 2.7.-.-). Catalysed by GPI ethanolamine phosphate transferase 2/3 subunit F: pigf; GPI ethanolamine phosphate transferase 3 subunit O: pigo.
- (GlcN)1 (Ino(acyl)-P)1 (Man)4 (EtN)2 (P)2 + Phosphatidylethanolamine => (GlcN)1 (Ino(acyl)-P)1 (Man)4 (EtN)3 (P)3. Phosphatidylethanolamine + G00141 <=> 1,2-Diacyl-sn-glycerol + G00151 (R05924, EC 2.7.-.-). Catalysed by GPI ethanolamine phosphate transferase 2/3 subunit F: pigf; ethanolamine phosphate transferase 2 subunit G: pigg.
- C22972 => Hexadecanoic acid + C22966. C22972 + H2O <=> C22966 + Hexadecanoic acid (R12687, EC 3.-.-.-). Catalysed by GPI inositol-deacylase: pgap1.

## Other genes on the map
- pigk (122554133): GPI-anchor transamidase [K05290]
- pigs (122563883): GPI transamidase component PIG-S [K05291]
- pigt (122540783): GPI transamidase component PIG-T [K05292]
- pigu (122560258): phosphatidylinositol glycan anchor biosynthesis class U protein [K05293]

## Compounds on the reference map, across all species
Palmitoyl-CoA; Ethanolamine phosphate; Phosphatidylethanolamine; 1-Phosphatidyl-D-myo-inositol; (GlcNAc)1 (Ino-P)1; (GlcN)1 (Ino-P)1; (GlcN)1 (Ino(acyl)-P)1; (GlcN)1 (Ino(acyl)-P)1 (Man)1; (GlcN)1 (Ino(acyl)-P)1 (Man)2 (EtN)1 (P)1; (GlcN)1 (Ino(acyl)-P)1 (Man)3 (EtN)1 (P)1; UDP-N-acetyl-D-glucosamine; Dolichyl phosphate D-mannose; 6-(alpha-D-glucosaminyl)-1D-myo-inositol; (GlcN)1 (Ino(acyl)-P)1 (Man)3 (EtN)2 (P)2; (GlcN)1 (Man)3 (EtN)2 (P)2 (protein)1 (Ino-P)1; (GlcN)1 (Ino(acyl)-P)1 (Man)2; (GlcN)1 (Ino(acyl)-P)1 (Man)3 (EtN)3 (P)3 (protein)1; (GlcN)1 (Man)3 (EtN)3 (P)3 (protein)1 (Ino-P)1; (GlcN)1 (Ino(acyl)-P)1 (Man)3 (EtN)3 (P)3

The pathway described above: Glycosylphosphatidylinositol (GPI)-anchor biosynthesis - Chiloscyllium plagiosum (whitespotted bambooshark)
KEGG pathway cpla00563
Class: Metabolism > Glycan biosynthesis and metabolism

Cell surface proteins can be attached to the cell membrane via the glycolipid structure called glycosylphosphatidylinositol (GPI) anchor. Hundreds of GPI-anchored proteins have been identified in many eukaryotes ranging from protozoa and fungi to mammals. All protein-linked GPI anchors share a common core structure, characterized by the substructure Man (a1-4) GlcN (a1-6) myo-inositol-1P-lipid. Biosynthesis of GPI anchors proceeds in three stages: (i) preassembly of a GPI precursor in the ER membrane, (ii) attachment of the GPI to the C-terminus of a newly synthesized protein in the lumen of the ER, and (iii) lipid remodeling and/or carbohydrate side-chain modifications in the ER and the Golgi. Defects of GPI anchor biosynthesis gene result in a genetic disorder, paroxysmal nocturnal hemoglobinuria.

## Modules complete in this genome
- GPI-anchor remodeling (M00983)

## Related pathways
- N-Glycan biosynthesis; Glycerophospholipid metabolism
